Organism: Mus musculus (translated from human by orthology)
Modification: phosphorylation
Evidence: text mining, prediction, high-throughput screens or automatic expansion of pathway diagrams; not curated as such by hand; the effect may be indirect

Proteins and sites reported downstream:
1. [this protein]: Ser123 [Sparser; PMID 32428995]; Ser123 [Sparser; PMID 32428995]

Upstream protein: Gapdh
Protein name: Glyceraldehyde-3-phosphate dehydrogenase